Organism: Chondrus crispus
Source: MapMan bin assignment (Mercator4 X4, Ensembl Plants 39)

Genes assigned to this bin (1):
- CHC_T00002352001 (hypothetical protein)

MapMan bin: Solute transport > primary active transport > P-type ATPase superfamily > P5 family > MIA P5-type cation-transporting ATPase
Identifier: 24.1.2.5.1
Parent bin: Solute transport > primary active transport > P-type ATPase superfamily > P5 family
